L-phenylalanine biosynthesis in Chlorobaculum limnaeum

Class: Amino-acid biosynthesis. Proteins placed by automatic annotation (unreviewed entries).

Sub-pathway: phenylpyruvate from prephenate
Step 1 of 1: prephenate dehydratase (EC 4.2.1.51). Genes: pheA (BIU88_02360, A0A1D8D685)
  prephenate + H(+) = 3-phenylpyruvate + CO2 + H2O [RHEA:21648]
